Thiamine diphosphate biosynthesis in Oryzomonas rubra

Class: Cofactor biosynthesis. Proteins placed by automatic annotation (unreviewed entries).

Sub-pathway: thiamine phosphate from 4-amino-2-methyl-5-diphosphomethylpyrimidine and 4-methyl-5-(2-phosphoethyl)-thiazole
Step 1 of 1: thiamine phosphate synthase (EC 2.5.1.3). Genes: thiE (ET418_09975, A0A5A9XFG0)
  2-[(2R,5Z)-2-carboxy-4-methylthiazol-5(2H)-ylidene]ethyl phosphate + 4-amino-2-methyl-5-(diphosphooxymethyl)pyrimidine + 2 H(+) = thiamine phosphate + CO2 + diphosphate [RHEA:47844]
  4-methyl-5-(2-phosphooxyethyl)-thiazole + 4-amino-2-methyl-5-(diphosphooxymethyl)pyrimidine + H(+) = thiamine phosphate + diphosphate [RHEA:22328]
  2-(2-carboxy-4-methylthiazol-5-yl)ethyl phosphate + 4-amino-2-methyl-5-(diphosphooxymethyl)pyrimidine + 2 H(+) = thiamine phosphate + CO2 + diphosphate [RHEA:47848]
Step 1 of 1: thiamine phosphate synthase (EC 2.5.1.3). Genes: thiD (ET418_14320, A0A5A9X894)
  2-(2-carboxy-4-methylthiazol-5-yl)ethyl phosphate + 4-amino-2-methyl-5-(diphosphooxymethyl)pyrimidine + 2 H(+) = thiamine phosphate + CO2 + diphosphate [RHEA:47848]
  4-methyl-5-(2-phosphooxyethyl)-thiazole + 4-amino-2-methyl-5-(diphosphooxymethyl)pyrimidine + H(+) = thiamine phosphate + diphosphate [RHEA:22328]
  2-[(2R,5Z)-2-carboxy-4-methylthiazol-5(2H)-ylidene]ethyl phosphate + 4-amino-2-methyl-5-(diphosphooxymethyl)pyrimidine + 2 H(+) = thiamine phosphate + CO2 + diphosphate [RHEA:47844]

Sub-pathway: thiamine diphosphate from thiamine phosphate
Step 1 of 1: thiamine-phosphate kinase (EC 2.7.4.16). Genes: thiL (ET418_06005, A0A5A9XJT9)
  thiamine phosphate + ATP = thiamine diphosphate + ADP [RHEA:15913]

Not placed at a step:
Member: phosphomethylpyrimidine synthase (EC 4.1.99.17). Genes: thiC (ET418_14325, A0A5A9X9D8)
  5-amino-1-(5-phospho-beta-D-ribosyl)imidazole + S-adenosyl-L-methionine = 4-amino-2-methyl-5-(phosphooxymethyl)pyrimidine + CO + 5'-deoxyadenosine + formate + L-methionine + 3 H(+) [RHEA:24840]
Member: thiazole synthase (EC 2.8.1.10). Genes: thiG (ET418_09980, A0A5A9XF21)
  [ThiS sulfur-carrier protein]-C-terminal-Gly-aminoethanethioate + 2-iminoacetate + 1-deoxy-D-xylulose 5-phosphate = [ThiS sulfur-carrier protein]-C-terminal Gly-Gly + 2-[(2R,5Z)-2-carboxy-4-methylthiazol-5(2H)-ylidene]ethyl phosphate + 2 H2O + H(+) [RHEA:26297]
